Gut microbiome atlas model msp_1282: Lysine biosynthesis
Organism: unclassified Oscillibacter (metagenomic species pangenome msp_1282)
8 reactions.
The model file names no subsystems; reactions are grouped by the subsystem or pathway that their identifiers have in BiGG, VMH, KEGG or MetaCyc, so a group may be only a fragment of its pathway.

reaction | equation | compartment | EC | gene rule | PMID
rxn01972: N6-Acetyl-LL-2,6-diaminoheptanedioate amidohydrolase | H2O + N-acetyl-LL-2,6-diaminopimelate => Acetate + LL-2,6-Diaminopimelate | cytosol | 3.5.1.47 | - | -
rxn01974: LL-2,6-Diaminoheptanedioate 2-epimerase | LL-2,6-Diaminopimelate <=> meso-2,6-Diaminopimelate | cytosol | 5.1.1.7 | - | -
rxn00313: meso-2,6-Diaminoheptanedioate carboxy-lyase | H+ + meso-2,6-Diaminopimelate => CO2 + L-Lysine | cytosol | 4.1.1.20 | - | -
rxn02011: UDP-N-acetylmuramoyl-L-alanyl-D-glutamate:meso-2,6- | ATP + meso-2,6-Diaminopimelate + UDP-N-acetylmuramoyl-L-alanyl-D-glutamate => ADP + Phosphate + H+ + UDP-N-acetylmuramoyl-L-alanyl-D-gamma-glutamyl-meso-2-6-diaminopimelate | cytosol | 6.3.2.13 | - | -
rxn03164: UDP-N-acetylmuramoyl-L-alanyl-D-glutamyl-meso-2,6- | ATP + Ala-Ala + UDP-N-acetylmuramoyl-L-alanyl-D-gamma-glutamyl-meso-2-6-diaminopimelate => ADP + Phosphate + H+ + UDP-N-acetylmuramoyl-L-alanyl-D-glutamyl-6-carboxy-L-lysyl-D-alanyl- D-alanine | cytosol | 6.3.2.10, 6.3.2.15 | - | -
rxn02929: 2,3,4,5-Tetrahydrodipicolinate:NADP+ oxidoreductase | NADP + tetrahydrodipicolinate <=> NADPH + H+ + Dihydrodipicolinate | cytosol | 1.3.1.26 | - | -
rxn03030: Acetyl-CoA:L-2,3,4,5-tetrahydrodipicolinate N2-acetyltransferase | H2O + Acetyl-CoA + tetrahydrodipicolinate <=> CoA + L-2-Acetamido-6-oxopimelate | cytosol | 2.3.1.89 | - | -
rxn03086: Acetyl-L,L-diaminopimelate aminotransferase | 2-Oxoglutarate + N-acetyl-LL-2,6-diaminopimelate <=> L-Glutamate + L-2-Acetamido-6-oxopimelate | cytosol | 2.6.1.- | - | -